Tricarboxylic acid cycle in Azotobacter chroococcum NCIMB 8003

Class: Carbohydrate metabolism. Proteins placed by automatic annotation (unreviewed entries).

Sub-pathway: succinate from succinyl-CoA (ligase route)
Step 1 of 1: succinate--CoA ligase (ADP-forming) (EC 6.2.1.5); succinate--CoA ligase (GDP-forming) (EC 6.2.1.4). Genes: sucD (Achr_18130, A0A0C4WHT4), sucC (Achr_18120, A0A0C4WSJ3)
  succinate + ATP + CoA = succinyl-CoA + ADP + phosphate [RHEA:17661]
  GTP + succinate + CoA = succinyl-CoA + GDP + phosphate [RHEA:22120]

Sub-pathway: fumarate from succinate (eukaryal route)
Step 1 of 1: succinate dehydrogenase (EC 1.3.5.1). Genes: sdhA (Achr_18060, A0A0C4WSI9)
  a quinone + succinate = fumarate + a quinol [RHEA:40523]

Sub-pathway: (S)-malate from fumarate
Step 1 of 1: fumarate hydratase (EC 4.2.1.2). Genes: fumC2 (Achr_13580, A0A0C4WN38)
  (S)-malate = fumarate + H2O [RHEA:12460]

Sub-pathway: oxaloacetate from (S)-malate (quinone route)
Step 1 of 1: malate dehydrogenase (quinone) (EC 1.1.5.4). Genes: mqo2 (Achr_9140, A0A0C4WK63), mqo (Achr_37720, A0A0C4WTY2)
  (S)-malate + a quinone = a quinol + oxaloacetate [RHEA:46012]

Sub-pathway: isocitrate from oxaloacetate
Step 1 of 2: citrate synthase (unknown stereospecificity) (EC 2.3.3.16); citrate (Si)-synthase (EC 2.3.3.1). Genes: gltA (Achr_18030, A0A0C4WLP0)
  oxaloacetate + acetyl-CoA + H2O = citrate + CoA + H(+) [RHEA:16845]
Step 1 of 2: citrate synthase (unknown stereospecificity) (EC 2.3.3.16); citrate (Si)-synthase (EC 2.3.3.1); 2-methylcitrate synthase (EC 2.3.3.5). Genes: prpC (Achr_23320, A0A0C4WQD9)
  oxaloacetate + acetyl-CoA + H2O = citrate + CoA + H(+) [RHEA:16845]
  propanoyl-CoA + oxaloacetate + H2O = (2S,3S)-2-methylcitrate + CoA + H(+) [RHEA:23780]
Step 2 of 2: aconitate hydratase (EC 4.2.1.3); 2-methylisocitrate dehydratase (EC 4.2.1.99). Genes: acnB (Achr_2760, A0A0C4WNX3), acnA (Achr_24870, A0A0C4WQR5), acnB (Achr_23090, A0A0C4WTS2)
  citrate = D-threo-isocitrate [RHEA:10336]
  (2S,3R)-3-hydroxybutane-1,2,3-tricarboxylate = 2-methyl-cis-aconitate + H2O [RHEA:17941]

Not placed at a step:
Other members. Genes: sdhD (Achr_18050, A0A0C4WLX6)
